Pathway: Base excision repair - Rhodococcus qingshengii
KEGG pathway rqi03410
Organism: Rhodococcus qingshengii (Prokaryotes > Bacteria > Actinomycetota > Rhodococcus)
Genes are placed on KEGG's reference pathway by orthology. The organism may not use every step.
Class: Genetic Information Processing > Replication and repair

[Genes]
- nth (C1M55_02705): endonuclease III [K10773; EC 3.2.2.-, 4.2.99.18]
- C1M55_12630: uracil-DNA glycosylase [K03648; EC 3.2.2.27]
- C1M55_03725: A/G-specific adenine glycosylase [K03575; EC 3.2.2.31]
- C1M55_16340: DNA-3-methyladenine glycosylase [K03652; EC 3.2.2.21]
- C1M55_12690: formamidopyrimidine-DNA glycosylase [K10563; EC 3.2.2.23, 4.2.99.18]
- C1M55_22450: Fpg/Nei family DNA glycosylase [K10563; EC 3.2.2.23, 4.2.99.18]
- C1M55_10675: Fpg/Nei family DNA glycosylase [K05522; EC 3.2.2.-, 4.2.99.18]
- C1M55_18830: Fpg/Nei family DNA glycosylase [K05522; EC 3.2.2.-, 4.2.99.18]
- C1M55_26390: DNA-3-methyladenine glycosylase 2 [K01247; EC 3.2.2.21]
- C1M55_20555: DNA-3-methyladenine glycosylase I [K01246; EC 3.2.2.20]
- C1M55_20790: mismatch-specific DNA-glycosylase [K03649; EC 3.2.2.28]
- xth (C1M55_07545): exodeoxyribonuclease III [K01142; EC 3.1.11.2]
- xth (C1M55_10135): exodeoxyribonuclease III [K01142; EC 3.1.11.2]
- C1M55_16595: DNA polymerase I [K02335; EC 2.7.7.7]
- C1M55_12420: NAD-dependent DNA ligase LigA [K01972; EC 6.5.1.2]
